GDP-L-fucose biosynthesis via de novo pathway in Zalophus californianus

Class: Nucleotide-sugar biosynthesis. Proteins placed by automatic annotation (unreviewed entries).

Sub-pathway: GDP-L-fucose from GDP-alpha-D-mannose
Step 1 of 2: GDP-mannose 4,6-dehydratase (EC 4.2.1.47). Genes: GMDS (A0A6J2DSI2)
  GDP-alpha-D-mannose = GDP-4-dehydro-alpha-D-rhamnose + H2O [RHEA:23820]
Step 2 of 2: GDP-L-fucose synthase (EC 1.1.1.271). Genes: GFUS (A0A6J2DZH2)
  GDP-beta-L-fucose + NADP(+) = GDP-4-dehydro-alpha-D-rhamnose + NADPH + H(+) [RHEA:18885]
